A KEGG organism pathway
Organism: Spirosoma aureum (Prokaryotes > Bacteria > Bacteroidota > Spirosoma)
The steps and any description are KEGG's general ones. This genome's genes are matched to them by orthology.

Reactions:
3-Chloro-2-methyldienelactone => 3-Chloro-2-methylmaleylacetate. 3-Chloro-2-methyldienelactone + H2O <=> 3-Chloro-2-methylmaleylacetate (R09220, EC 3.1.1.45). Catalysed by carboxymethylenebutenolidase: G8759_01725, G8759_14950.
2-Chloro-5-methyl-cis-dienelactone => 2-Chloro-5-methylmaleylacetate. 2-Chloro-5-methyl-cis-dienelactone + H2O <=> 2-Chloro-5-methylmaleylacetate (R09222, EC 3.1.1.45). Catalysed by carboxymethylenebutenolidase: G8759_01725, G8759_14950.

The pathway described above: Toluene degradation - Spirosoma aureum
KEGG pathway spib00623
Class: Metabolism > Xenobiotics biodegradation and metabolism
